DNA replication in Pseudoluteimonas lycopersici

Class: Genetic information processing. Proteins placed by automatic annotation (unreviewed entries).

Member: ribonucleoside-diphosphate reductase (EC 1.17.4.1). Genes: FNZ56_09535 (A0A516V6F2), FNZ56_09545 (A0A516V6G6)
  a 2'-deoxyribonucleoside 5'-diphosphate + [thioredoxin]-disulfide + H2O = a ribonucleoside 5'-diphosphate + [thioredoxin]-dithiol [RHEA:23252]
